Peptidoglycan biosynthesis - Herbaspirillum hiltneri
KEGG pathway hht00550
Organism: Herbaspirillum hiltneri (Prokaryotes > Bacteria > Betaproteobacteria > Herbaspirillum)
The steps and any description are KEGG's general ones. This genome's genes are matched to them by orthology.
Class: Metabolism > Glycan biosynthesis and metabolism

Reactions
* UDP-N-acetyl-alpha-D-glucosamine => UDP-N-acetyl-3-(1-carboxyvinyl)-D-glucosamine. Phosphoenolpyruvate + UDP-N-acetyl-alpha-D-glucosamine <=> UDP-N-acetyl-3-(1-carboxyvinyl)-D-glucosamine + Orthophosphate (R00660, EC 2.5.1.7). Catalysed by UDP-N-acetylglucosamine 1-carboxyvinyltransferase: F506_03545.
* UDP-N-acetyl-3-(1-carboxyvinyl)-D-glucosamine => UDP-N-acetylmuramate. UDP-N-acetylmuramate + NAD+ <=> UDP-N-acetyl-3-(1-carboxyvinyl)-D-glucosamine + NADH + H+ (R03191, EC 1.3.1.98). Catalysed by UDP-N-acetylmuramate dehydrogenase: F506_18590.
* UDP-N-acetylmuramate => UDP-N-acetylmuramoyl-L-alanine. ATP + UDP-N-acetylmuramate + L-Alanine <=> ADP + Orthophosphate + UDP-N-acetylmuramoyl-L-alanine (R03193, EC 6.3.2.8). Catalysed by UDP-N-acetylmuramate--alanine ligase: murC (F506_00530).
* UDP-N-acetylmuramoyl-L-alanine => UDP-N-acetylmuramoyl-L-alanyl-D-glutamate. ATP + UDP-N-acetylmuramoyl-L-alanine + D-Glutamate <=> ADP + Orthophosphate + UDP-N-acetylmuramoyl-L-alanyl-D-glutamate (R02783, EC 6.3.2.9). Catalysed by UDP-N-acetylmuramoylalanine--D-glutamate ligase: F506_00515.
* UDP-N-acetylmuramoyl-L-alanyl-gamma-D-glutamyl-L-lysine + D-Alanyl-D-alanine => UDPMurNAc(oyl-L-Ala-D-gamma-Glu-L-Lys-D-Ala-D-Ala). ATP + UDP-N-acetylmuramoyl-L-alanyl-gamma-D-glutamyl-L-lysine + D-Alanyl-D-alanine <=> ADP + Orthophosphate + UDPMurNAc(oyl-L-Ala-D-gamma-Glu-L-Lys-D-Ala-D-Ala) (R04573, EC 6.3.2.10). Catalysed by UDP-N-acetylmuramoyl-tripeptide--D-alanyl-D-alanine ligase: F506_00505.
* UDPMurNAc(oyl-L-Ala-D-gamma-Glu-L-Lys-D-Ala-D-Ala) + di-trans,poly-cis-Undecaprenyl phosphate => MurAc(oyl-L-Ala-D-gamma-Glu-L-Lys-D-Ala-D-Ala)-diphospho-undecaprenol. UDPMurNAc(oyl-L-Ala-D-gamma-Glu-L-Lys-D-Ala-D-Ala) + di-trans,poly-cis-Undecaprenyl phosphate <=> UMP + MurAc(oyl-L-Ala-D-gamma-Glu-L-Lys-D-Ala-D-Ala)-diphospho-undecaprenol (R05629, EC 2.7.8.13). Catalysed by phospho-N-acetylmuramoyl-pentapeptide-transferase: F506_00510.
* MurAc(oyl-L-Ala-D-gamma-Glu-L-Lys-D-Ala-D-Ala)-diphospho-undecaprenol => Undecaprenyl-diphospho-N-acetylmuramoyl-(N-acetylglucosamine)-L-alanyl-gamma-D-glutamyl-L-lysyl-D-alanyl-D-alanine. MurAc(oyl-L-Ala-D-gamma-Glu-L-Lys-D-Ala-D-Ala)-diphospho-undecaprenol + UDP-N-acetyl-alpha-D-glucosamine <=> Undecaprenyl-diphospho-N-acetylmuramoyl-(N-acetylglucosamine)-L-alanyl-gamma-D-glutamyl-L-lysyl-D-alanyl-D-alanine + UDP (R05662, EC 2.4.1.227). Catalysed by UDP-N-acetylglucosamine--N-acetylmuramyl-(pentapeptide) pyrophosphoryl-undecaprenol N-acetylglucosamine transferase: F506_00525.
* UDP-N-acetylmuramoyl-L-alanyl-D-glutamate => UDP-N-acetylmuramoyl-L-alanyl-gamma-D-glutamyl-meso-2,6-diaminopimelate. ATP + UDP-N-acetylmuramoyl-L-alanyl-D-glutamate + meso-2,6-Diaminoheptanedioate <=> ADP + Orthophosphate + UDP-N-acetylmuramoyl-L-alanyl-gamma-D-glutamyl-meso-2,6-diaminopimelate (R02788, EC 6.3.2.13). Catalysed by UDP-N-acetylmuramoyl-L-alanyl-D-glutamate--2,6-diaminopimelate ligase: F506_00500.
* UDP-N-acetylmuramoyl-L-alanyl-gamma-D-glutamyl-meso-2,6-diaminopimelate + D-Alanyl-D-alanine => UDP-N-acetylmuramoyl-L-alanyl-D-glutamyl-6-carboxy-L-lysyl-D-alanyl-D-alanine. ATP + UDP-N-acetylmuramoyl-L-alanyl-gamma-D-glutamyl-meso-2,6-diaminopimelate + D-Alanyl-D-alanine <=> ADP + Orthophosphate + UDP-N-acetylmuramoyl-L-alanyl-D-glutamyl-6-carboxy-L-lysyl-D-alanyl-D-alanine (R04617, EC 6.3.2.10). Catalysed by UDP-N-acetylmuramoyl-tripeptide--D-alanyl-D-alanine ligase: F506_00505.
* UDP-N-acetylmuramoyl-L-alanyl-D-glutamyl-6-carboxy-L-lysyl-D-alanyl-D-alanine + di-trans,poly-cis-Undecaprenyl phosphate => Undecaprenyl-diphospho-N-acetylmuramoyl-L-alanyl-D-glutamyl-meso-2,6-diaminopimeloyl-D-alanyl-D-alanine. UDP-N-acetylmuramoyl-L-alanyl-D-glutamyl-6-carboxy-L-lysyl-D-alanyl-D-alanine + di-trans,poly-cis-Undecaprenyl phosphate <=> UMP + Undecaprenyl-diphospho-N-acetylmuramoyl-L-alanyl-D-glutamyl-meso-2,6-diaminopimeloyl-D-alanyl-D-alanine (R05630, EC 2.7.8.13). Catalysed by phospho-N-acetylmuramoyl-pentapeptide-transferase: F506_00510.
* Undecaprenyl-diphospho-N-acetylmuramoyl-L-alanyl-D-glutamyl-meso-2,6-diaminopimeloyl-D-alanyl-D-alanine => Undecaprenyl-diphospho-N-acetylmuramoyl-(N-acetylglucosamine)-L-alanyl-D-glutamyl-meso-2,6-diaminopimeloyl-D-alanyl-D-alanine. Undecaprenyl-diphospho-N-acetylmuramoyl-L-alanyl-D-glutamyl-meso-2,6-diaminopimeloyl-D-alanyl-D-alanine + UDP-N-acetyl-alpha-D-glucosamine <=> Undecaprenyl-diphospho-N-acetylmuramoyl-(N-acetylglucosamine)-L-alanyl-D-glutamyl-meso-2,6-diaminopimeloyl-D-alanyl-D-alanine + UDP (R05032, EC 2.4.1.227). Catalysed by UDP-N-acetylglucosamine--N-acetylmuramyl-(pentapeptide) pyrophosphoryl-undecaprenol N-acetylglucosamine transferase: F506_00525.
* UDP-N-acetyl-3-(1-carboxyvinyl)-D-glucosamine => UDP-N-acetylmuramate. UDP-N-acetylmuramate + NADP+ <=> UDP-N-acetyl-3-(1-carboxyvinyl)-D-glucosamine + NADPH + H+ (R03192, EC 1.3.1.98). Catalysed by UDP-N-acetylmuramate dehydrogenase: F506_18590.
* D-Alanine <=> D-Alanyl-D-alanine. ATP + 2 D-Alanine <=> ADP + Orthophosphate + D-Alanyl-D-alanine (R01150, EC 6.3.2.4). Catalysed by D-alanine-D-alanine ligase: F506_00535.
* trans,trans-Farnesyl diphosphate => di-trans,poly-cis-Undecaprenyl diphosphate. trans,trans-Farnesyl diphosphate + 8 Isopentenyl diphosphate <=> di-trans,poly-cis-Undecaprenyl diphosphate + 8 Diphosphate (R06447, EC 2.5.1.31). Catalysed by undecaprenyl diphosphate synthase: F506_11690.
* di-trans,poly-cis-Undecaprenyl diphosphate => di-trans,poly-cis-Undecaprenyl phosphate. di-trans,poly-cis-Undecaprenyl diphosphate + H2O <=> di-trans,poly-cis-Undecaprenyl phosphate + Orthophosphate (R05627, EC 3.6.1.27). Catalysed by undecaprenyl-diphosphatase: F506_18900, F506_18905.

Other genes on the map
* F506_00840: peptidoglycan transglycosylase [K03814; EC 2.4.99.28]
* F506_03280: penicillin-binding protein [K05366; EC 2.4.99.28, 3.4.16.4]
* F506_18825: penicillin-binding protein [K05366; EC 2.4.99.28, 3.4.16.4]
* F506_11005: penicillin-binding protein [K05367; EC 2.4.99.28]
* F506_00520: cell division protein FtsW [K03588; EC 2.4.99.28]
* F506_04430: ADP-ribosylglycohydrolase [K05837; EC 2.4.99.28]
* F506_04425: penicillin-binding protein [K05515; EC 3.4.16.4]
* F506_00495: cell division protein [K03587; EC 3.4.16.4]
* F506_02870: cytochrome C550 [K07258; EC 3.4.16.4]
* F506_18245: D-alanyl-D-alanine carboxypeptidase [K07259; EC 3.4.16.4, 3.4.21.-]
